Organism: Setaria italica
Source: MapMan bin assignment (PLAZA 5.0)

Light (52):
Seita.1G043800, Seita.1G087300, Seita.1G204600, Seita.1G289600, Seita.1G334800, Seita.2G029600, Seita.2G034700, Seita.2G071300, Seita.2G241500, Seita.2G263000, Seita.2G269400, Seita.3G055700, Seita.3G079300, Seita.3G139600, Seita.3G270800, Seita.3G312800, Seita.3G384900, Seita.4G154000, Seita.4G187800, Seita.4G216400, Seita.4G224000, Seita.4G249100, Seita.5G034000, Seita.5G122900, Seita.5G129500,
Seita.5G132900, Seita.5G426500, Seita.6G191000, Seita.6G217500, Seita.6G226500, Seita.7G046200, Seita.7G058600, Seita.7G090200, Seita.7G103200, Seita.7G119400, Seita.7G334300, Seita.8G001400, Seita.8G083500, Seita.8G113400, Seita.8G146900, Seita.9G028700, Seita.9G049500, Seita.9G067200, Seita.9G089700, Seita.9G108200, Seita.9G113600, Seita.9G160700, Seita.9G259600, Seita.9G427800, Seita.9G462000,
Seita.9G482300, Seita.9G520700

Symbiont (39):
Seita.5G395500, Seita.6G248300, Seita.2G192400, Seita.5G418700, Seita.9G455500, Seita.2G280700, Seita.4G033700, Seita.5G250400, Seita.9G170100, Seita.5G175400, Seita.5G004100, Seita.9G483300, Seita.3G371700, Seita.2G280900, Seita.9G530900, Seita.2G364700, Seita.9G015600, Seita.5G287400, Seita.2G387900, Seita.9G101700, Seita.3G197500, Seita.9G261200, Seita.9G151600, Seita.9G553000, Seita.2G298700,
Seita.4G012000, Seita.2G077200, Seita.1G053800, Seita.5G291700, Seita.3G368800, Seita.8G126300, Seita.8G074000, Seita.6G098800, Seita.9G369000, Seita.5G008400, Seita.8G129500, Seita.1G094300, Seita.3G165200, Seita.3G084600

Virus (17):
Seita.1G252100, Seita.1G274400, Seita.1G309400, Seita.1G311100, Seita.1G371400, Seita.2G027900, Seita.4G111500, Seita.7G182200, Seita.9G071000, Seita.9G185400, Seita.9G314500, Seita.9G314900, Seita.9G341800, Seita.9G502200, Seita.9G545400, Seita.9G563000, Seita.J003900

Multi-stress (1):
Seita.3G036400

Carbon dioxide (5):
Seita.9G003100, Seita.5G240600, Seita.4G206300, Seita.3G135400, Seita.9G169200

Gravity (14):
Seita.1G315900, Seita.2G218200, Seita.2G372300, Seita.2G386700, Seita.3G069300, Seita.4G105200, Seita.5G180400, Seita.5G464200, Seita.7G003000, Seita.7G305500, Seita.8G008700, Seita.8G122900, Seita.9G355300, Seita.9G369600

Temperature (18):
Seita.1G061300, Seita.1G077100, Seita.1G109500, Seita.3G175700, Seita.3G386600, Seita.5G315500, Seita.5G332400, Seita.5G438300, Seita.6G032500, Seita.7G162000, Seita.7G224400, Seita.7G240400, Seita.8G074400, Seita.8G135600, Seita.9G005900, Seita.9G085500, Seita.9G360800, Seita.9G427800

Drought (2):
Seita.1G092100 Seita.1G305900

Salinity (13):
Seita.1G130300, Seita.2G245100, Seita.3G166700, Seita.3G217100, Seita.3G379000, Seita.3G409000, Seita.4G221700, Seita.5G190200, Seita.5G243400, Seita.5G259100, Seita.5G376800, Seita.6G193700, Seita.9G123000

Toxic compounds (26):
Seita.9G574100, Seita.2G444500, Seita.3G326900, Seita.9G337000, Seita.7G241100, Seita.8G097500, Seita.3G079000, Seita.1G001900, Seita.3G326800, Seita.1G082100, Seita.4G284000, Seita.2G199200, Seita.9G446200, Seita.3G326700, Seita.5G146200, Seita.5G103100, Seita.9G446400, Seita.5G006400, Seita.5G142100, Seita.9G446300, Seita.4G284100, Seita.9G339800, Seita.8G249500, Seita.5G146100, Seita.1G002000,
Seita.3G064600

Damage (4):
Seita.6G166800, Seita.7G115600, Seita.7G256400, Seita.9G504400

Pathogen (100):
Seita.7G239900 Seita.7G067100 Seita.1G141400 Seita.5G020900 Seita.8G065100 Seita.7G110800 Seita.5G020700 Seita.2G359200 Seita.2G196200 Seita.9G032500 Seita.9G433500 Seita.5G020800 Seita.2G022200 Seita.3G032200 Seita.1G182100 Seita.5G444600 Seita.3G071200 Seita.6G027200 Seita.2G424900 Seita.1G071000 Seita.7G170800 Seita.9G553900 Seita.9G517400 Seita.7G170900 Seita.3G032000
Seita.1G338000 Seita.2G438700 Seita.2G444400 Seita.9G424100 Seita.9G012000 Seita.3G337400 Seita.9G340600 Seita.5G353800 Seita.3G071400 Seita.1G203300 Seita.6G219800 Seita.3G071300 Seita.8G229000 Seita.9G551300 Seita.3G065800 Seita.5G354000 Seita.2G176500 Seita.9G344200 Seita.7G034600 Seita.2G359400 Seita.3G206900 Seita.5G038900 Seita.3G369800 Seita.1G242200 Seita.1G171700
Seita.3G032100 Seita.2G095500 Seita.2G298100 Seita.1G337700 Seita.9G340700 Seita.3G266900 Seita.7G077300 Seita.9G300600 Seita.3G071500 Seita.1G133800 Seita.9G340200 Seita.1G206600 Seita.2G260500 Seita.1G065600 Seita.6G205700 Seita.5G137400 Seita.7G122300 Seita.3G337700 Seita.6G227400 Seita.2G357900 Seita.5G365500 Seita.2G377800 Seita.4G118000 Seita.1G198000 Seita.2G269700
Seita.9G550700 Seita.2G254500 Seita.1G337800 Seita.8G229200 Seita.7G170700 Seita.9G519100 Seita.9G453100 Seita.1G242100 Seita.3G282000 Seita.9G030200 Seita.3G071700 Seita.9G239400 Seita.9G424200 Seita.7G034100 Seita.3G340800 Seita.8G073700 Seita.3G195300 Seita.6G125000 Seita.6G045800 Seita.5G091900 Seita.1G071200 Seita.3G195500 Seita.3G071600 Seita.9G339200 Seita.1G368600

MapMan bin: External stimuli response
Identifier: 26
Child terms with annotated genes: External stimuli response > light (52); External stimuli response > symbiont (39); External stimuli response > virus (17); External stimuli response > multi-stress (1); External stimuli response > carbon dioxide (5); External stimuli response > gravity (14); External stimuli response > temperature (18); External stimuli response > drought (2); External stimuli response > salinity (13); External stimuli response > toxic compounds (26); External stimuli response > damage (4); External stimuli response > pathogen (100)
